1-deoxy-D-xylulose 5-phosphate biosynthesis in Alkalidesulfovibrio alkalitolerans DSM 16529

Class: Metabolic intermediate biosynthesis. Proteins placed by automatic annotation (unreviewed entries).

Sub-pathway: 1-deoxy-D-xylulose 5-phosphate from D-glyceraldehyde 3-phosphate and pyruvate
Step 1 of 1: 1-deoxy-D-xylulose-5-phosphate synthase (EC 2.2.1.7). Genes: dxs (dsat_2871, S7TAT3)
  D-glyceraldehyde 3-phosphate + pyruvate + H(+) = 1-deoxy-D-xylulose 5-phosphate + CO2 [RHEA:12605]
